Organism: Lolium perenne
Source: MapMan bin assignment (PLAZA 5.0)

Subunit a (3):
V3.Lp_chr2_0G3148, V3.Lp_chr4_0G23182, V3.Lp_chr3_0G18234

Subunit c (4):
V3.Lp_chr4_0G12032 V3.Lp_chr5_0G7076 V3.Lp_chr6_0G10162 V3.Lp_chr1_0G446

Subunit d (2):
V3.Lp_chr4_0G26116, V3.Lp_chr3_0G16098

MapMan bin: Solute transport > primary active transport > V-type ATPase complex > membrane V0 subcomplex
Identifier: 24.1.1.1
Parent bin: Solute transport > primary active transport > V-type ATPase complex
Child terms with annotated genes: Solute transport > primary active transport > V-type ATPase complex > membrane V0 subcomplex > subunit a (3); Solute transport > primary active transport > V-type ATPase complex > membrane V0 subcomplex > subunit c (4); Solute transport > primary active transport > V-type ATPase complex > membrane V0 subcomplex > subunit d (2)
